Protein translocation > chloroplast > thylakoid membrane SRP insertion system > stromal sorting factor (STIC2)
Prasinoderma coloniale, MapMan bin assignment (PLAZA 5.0)

Identifier: 23.1.7.2
Parent bin: Protein translocation > chloroplast > thylakoid membrane SRP insertion system

Genes assigned to this bin (1):
- PRCOL_00004350
